Urea degradation in Pseudogymnoascus verrucosus

Class: Nitrogen metabolism. Proteins placed by automatic annotation (unreviewed entries).

Sub-pathway: CO(2) and NH(3) from urea (urease route)
Step 1 of 1: urease (EC 3.5.1.5). Genes: URE1 (VE01_05686, A0A1B8GKR3)
  urea + 2 H2O + H(+) = hydrogencarbonate + 2 NH4(+) [RHEA:20557]
